Organism: Stutzerimonas stutzeri A1501. Proteins placed by automatic annotation (unreviewed entries).

Sub-pathway: ppGpp from GDP
Step 1 of 1: guanosine-3',5'-bis(diphosphate) 3'-diphosphatase (EC 3.1.7.2). Genes: spoT (PST_0459, A4VGR4)
  guanosine 3',5'-bis(diphosphate) + H2O = GDP + diphosphate + H(+) [RHEA:14253]

Pathway: ppGpp biosynthesis (purine metabolism) in Stutzerimonas stutzeri A1501.
